Transport, Outer Membrane Porin in Anaerotruncus rubiinfantis MT15
Subsystem of EMBL GEMs Anaerotruncus rubiinfantis MT15, a genome-scale metabolic model of Anaerotruncus rubiinfantis MT15. It holds 37 reactions and 1 gene.
The model file names no subsystems; reactions are grouped by the subsystem or pathway that their identifiers have in BiGG, VMH, KEGG or MetaCyc, so a group may be only a fragment of its pathway.

reaction | equation | compartment | EC | gene rule | PMID
3hoxpactex: 3 hydroxyphenylacetic acid transport via diffusion extracellular to periplasm | 3 Hydroxyphenylacetic acid [extracellular space] ⇌ 3 Hydroxyphenylacetic acid [periplasm] | several | - | BN4275_RS12000 | -
3PEPTtex: LalaDgluMdap (tripeptide) transport via diffusion (extracellular to periplasm) | L-alanine-D-glutamate-meso-2,6-diaminoheptanedioate [extracellular space] ⇌ L-alanine-D-glutamate-meso-2,6-diaminoheptanedioate [periplasm] | several | - | - | -
ADEtex: Adenine transport via diffusion (extracellular to periplasm) | Adenine [extracellular space] ⇌ Adenine [periplasm] | several | - | - | -
ALAtex: L-alanine transport via diffusion (extracellular to periplasm) | L-Alanine [extracellular space] ⇌ L-Alanine [periplasm] | several | - | - | -
ANHGMtex: GlcNAc-anhMurNAc transport via diffusion (extracellular to periplasm) | N-Acetyl-D-glucosamine(anhydrous)N-Acetylmuramic acid [extracellular space] ⇌ N-Acetyl-D-glucosamine(anhydrous)N-Acetylmuramic acid [periplasm] | several | - | - | -
ARGtex: L-arginine transport via diffusion (extracellular to periplasm) | L-Arginine [extracellular space] ⇌ L-Arginine [periplasm] | several | - | - | -
ASPtex: L-aspartate transport via diffusion (extracellular to periplasm) | L-Aspartate [extracellular space] ⇌ L-Aspartate [periplasm] | several | - | - | -
CD2tex: Cadmium (Cd+2) transport via diffusion (extracellular to periplasm) | Cadmium [extracellular space] ⇌ Cadmium [periplasm] | several | - | - | -
CHLtex: Choline transport via diffusion (extracellular to periplasm) | Choline [extracellular space] ⇌ Choline [periplasm] | several | - | - | -
CLtex: Chloride (Cl-1) transport via diffusion (extracellular to periplasm) | Chloride [extracellular space] ⇌ Chloride [periplasm] | several | - | - | -
COBALT2tex: Cobalt (Co+2) transport via diffusion (extracellular to periplasm) | Co2+ [extracellular space] ⇌ Co2+ [periplasm] | several | - | - | -
CYStex: L-cysteine transport via diffusion (extracellular to periplasm) | L-Cysteine [extracellular space] ⇌ L-Cysteine [periplasm] | several | - | - | -
DALAtex: D-Alanine transport via diffusion (extracellular to periplasm) | D-Alanine [extracellular space] ⇌ D-Alanine [periplasm] | several | - | - | -
DARBtex: D-arabinose transport via diffusion (extracellular to periplasm) | D Arabinose [extracellular space] ⇌ D Arabinose [periplasm] | several | - | BN4275_RS12000 | -
DCAtex: Decanoate transport via diffusion (extracellular to periplasm) | Decanoate (n-C10:0) [extracellular space] ⇌ Decanoate (n-C10:0) [periplasm] | several | - | - | -
FRUtex: D-fructose transport via diffusion (extracellular to periplasm) | D-Fructose [extracellular space] ⇌ D-Fructose [periplasm] | several | - | - | -
GALtex: D-galactose transport via diffusion (extracellular to periplasm) | D-Galactose [extracellular space] ⇌ D-Galactose [periplasm] | several | - | - | -
GLCtex: Glucose transport via diffusion (extracellular to periplasm) | D-Glucose [extracellular space] ⇌ D-Glucose [periplasm] | several | - | - | -
GLYBtex: Glycine betaine transport via diffusion (extracellular to periplasm) | Glycine betaine [extracellular space] ⇌ Glycine betaine [periplasm] | several | - | - | -
GLYC3Ptex: Glycerol-3-phosphate transport via diffusion (extracellular to periplasm) | Glycerol 3-phosphate [extracellular space] ⇌ Glycerol 3-phosphate [periplasm] | several | - | - | -
GLYtex: Glycine transport via diffusion (extracellular to periplasm) | Glycine [extracellular space] ⇌ Glycine [periplasm] | several | - | - | -
H2Otex: H2O transport via diffusion (extracellular to periplasm) | H2O [extracellular space] ⇌ H2O [periplasm] | several | - | none (spontaneous) | -
HIStex: L-histidine transport via diffusion (extracellular to periplasm) | L-Histidine [extracellular space] ⇌ L-Histidine [periplasm] | several | - | - | -
HXAtex: Hexanoate transport via diffusion (extracellular to periplasm) | Hexanoate (n-C6:0) [extracellular space] ⇌ Hexanoate (n-C6:0) [periplasm] | several | - | - | -
LIPOtex: Lipoate transport via diffusion (extracellular to periplasm) | Lipoate [extracellular space] ⇌ Lipoate [periplasm] | several | - | - | -
MG2tex: Magnesium (Mg+2) transport via diffusion (extracellular to periplasm) | Magnesium [extracellular space] ⇌ Magnesium [periplasm] | several | - | - | -
NH4tex: Ammonia transport via diffusion (extracellular to periplasm) | Ammonium [extracellular space] ⇌ Ammonium [periplasm] | several | - | none (spontaneous) | -
NO2tex: Nitrite transport via diffusion (extracellular to periplasm) | Nitrite [extracellular space] ⇌ Nitrite [periplasm] | several | - | - | -
OCTAtex: Octanoate transport via diffusion (extracellular to periplasm) | Octanoate (n-C8:0) [extracellular space] ⇌ Octanoate (n-C8:0) [periplasm] | several | - | - | -
PPAtex: Propionate transport via diffusion | Propionate (n-C3:0) [extracellular space] ⇌ Propionate (n-C3:0) [periplasm] | several | - | - | -
PTRCtex: Putrescine transport via diffusion (extracellular to periplasm) | Putrescine [extracellular space] ⇌ Putrescine [periplasm] | several | - | - | -
RAFFtex: Raffinose transport transport via diffusion extracellular to periplasm | Raffinose [extracellular space] ⇌ Raffinose [periplasm] | several | - | BN4275_RS12000 | -
SERtex: L-serine transport via diffusion (extracellular to periplasm) | L-Serine [extracellular space] ⇌ L-Serine [periplasm] | several | - | - | -
SO4tex: Sulfate transport via diffusion (extracellular to periplasm) | Sulfate [extracellular space] ⇌ Sulfate [periplasm] | several | - | - | -
TRPtex: L-tryptophan transport via diffusion (extracellular to periplasm) | L-Tryptophan [extracellular space] ⇌ L-Tryptophan [periplasm] | several | - | - | -
URAtex: Uracil transport via diffusion (extracellular to periplasm) | Uracil [extracellular space] ⇌ Uracil [periplasm] | several | - | - | -
XYLUtex: L-xylulose transport via diffusion (extracellular to periplasm) | L-Xylulose [extracellular space] ⇌ L-Xylulose [periplasm] | several | - | - | -